Organism: Lingula anatina. Proteins placed by automatic annotation (unreviewed entries).

Sub-pathway: 7,8-dihydroneopterin triphosphate from GTP
Step 1 of 1: GTP cyclohydrolase I (EC 3.5.4.16). Genes: LOC106171897 (A0A1S3JBS5)
  GTP + H2O = 7,8-dihydroneopterin 3'-triphosphate + formate + H(+) [RHEA:17473]

Pathway: 7,8-dihydroneopterin triphosphate biosynthesis (cofactor biosynthesis) in Lingula anatina.
